Target: Serpina3c
Organism: Mus musculus (translated from human by orthology)
Evidence: text mining, prediction, high-throughput screens or automatic expansion of pathway diagrams; not curated as such by hand
Identifier: P29621
Protein name: Serine protease inhibitor A3C

Text-mined or predicted regulation:
Fos (Protein c-Fos) induces transcription of Serpina3c [GEREDB, PAZAR, DoRothEA confidence D; PMID 10828073, 11027208]
Stat5b (Signal transducer and activator of transcription 5B) induces transcription of Serpina3c [ExTRI; PMID 20702579, 8636096]
Cebpb (CCAAT/enhancer-binding protein beta) induces transcription of Serpina3c [GEREDB; PMID 10594926]
Cebpg (CCAAT/enhancer-binding protein gamma) induces transcription of Serpina3c [ExTRI; PMID 8611141]
Nr4a1 (Nuclear receptor subfamily 4 group A member 1) induces transcription of Serpina3c [ExTRI; PMID 18248459]
Sp1 induces transcription of Serpina3c [ExTRI, RegNetwork, TRED, DoRothEA confidence D; PMID 22246292]
Stat1 induces transcription of Serpina3c [ORegAnno, PAZAR, DoRothEA confidence D; PMID 9461605]
Zbtb7b (Zinc finger and BTB domain-containing protein 7B) induces transcription of Serpina3c [ExTRI; PMID 22246292]
Transcription factors without a cited paper, each regulates transcription of Serpina3c: Cebpa, Esr1, Foxa1, Gata3, Tfap2c [PAZAR, DoRothEA confidence D]; Crem [TRRUST, DoRothEA confidence D]; Ctcf, Ep300, Gata2, Hdac2, Tal1 [ENCODE-distal]
Transcription factors without a cited paper, each induces transcription of Serpina3c: Nfic [TRRUST, DoRothEA confidence D]